Chorismate biosynthesis in Musa acuminata subsp. malaccensis

Class: Metabolic intermediate biosynthesis. Proteins placed by automatic annotation (unreviewed entries).

Sub-pathway: chorismate from D-erythrose 4-phosphate and phosphoenolpyruvate
Step 1 of 7: 3-deoxy-7-phosphoheptulonate synthase (EC 2.5.1.54). Genes: Ma01_g14880 (A0A804HU80), Ma04_g35430 (A0A804IXH3), Ma05_g19700 (A0A804J6D0), Ma07_g12540 (A0A804JV47), Ma10_g24640 (A0A804KZZ2), Ma10_g30330 (A0A804L1Z9)
  D-erythrose 4-phosphate + phosphoenolpyruvate + H2O = 7-phospho-2-dehydro-3-deoxy-D-arabino-heptonate + phosphate [RHEA:14717]
Step 5 of 7: shikimate kinase (EC 2.7.1.71). Genes: Ma03_g20800 (A0A804IEF6), Ma07_g19200 (A0A804JXE0), Ma09_g28180 (A0A804KPJ6)
  shikimate + ATP = 3-phosphoshikimate + ADP + H(+) [RHEA:13121]
Step 6 of 7: 3-phosphoshikimate 1-carboxyvinyltransferase (EC 2.5.1.19). Genes: Ma02_g05120 (A0A804HZF5), Ma09_g21440 (A0A804KM36)
  3-phosphoshikimate + phosphoenolpyruvate = 5-O-(1-carboxyvinyl)-3-phosphoshikimate + phosphate [RHEA:21256]
Step 7 of 7: chorismate synthase (EC 4.2.3.5). Genes: Ma11_g00450 (A0A804L2P2), Ma11_g21220 (A0A804LA79)
  5-O-(1-carboxyvinyl)-3-phosphoshikimate = chorismate + phosphate [RHEA:21020]

Not placed at a step:
Other members. Genes: Ma00_g01290 (A0A804HM87), Ma05_g19710 (A0A804J6D1), Ma07_g03770 (A0A804JRU1), Ma07_g03780 (A0A804JRU2)
